Organism: Oryza sativa Japonica Group
Source: MapMan bin assignment (MapMan store resource 541)

Ubiquitination complex adapter component DDB1 (1):
DBB1

Component DDB2 (1):
LOC4325482

MapMan bin: DNA damage response > nucleotide excision repair (NER) > global genome nucleotide excision repair (GG-NER) > UV-damaged DNA-binding protein (UV-DDB) heterodimer
Identifier: 14.6.1.3
Parent bin: DNA damage response > nucleotide excision repair (NER) > global genome nucleotide excision repair (GG-NER)
Child terms with annotated genes: DNA damage response > nucleotide excision repair (NER) > global genome nucleotide excision repair (GG-NER) > UV-damaged DNA-binding protein (UV-DDB) heterodimer > ubiquitination complex adapter component DDB1 (1); DNA damage response > nucleotide excision repair (NER) > global genome nucleotide excision repair (GG-NER) > UV-damaged DNA-binding protein (UV-DDB) heterodimer > component DDB2 (1)
